Organism: Marchantia polymorpha
Source: MapMan bin assignment (PLAZA 5.0)

PRC2 complex (9):
Mapoly0006s0078, Mapoly0010s0166, Mapoly0022s0028, Mapoly0046s0031, Mapoly0068s0063, Mapoly0084s0024, Mapoly0084s0051, Mapoly0092s0032, Mapoly0101s0048

MapMan bin: Chromatin organisation > post-translational histone modification > histone lysine methylation > class-I histone methyltransferase activities
Identifier: 12.3.3.2
Parent bin: Chromatin organisation > post-translational histone modification > histone lysine methylation
Child terms with annotated genes: Chromatin organisation > post-translational histone modification > histone lysine methylation > class-I histone methyltransferase activities > PRC2 histone methylation complex (9)
